# Predicted complex ISCA1-NPPB-NUDT6-TEPSIN
Organism: Homo sapiens
Complex Portal accession: CPX-20285

Components:
NPPB (Natriuretic peptides B, UniProt P16860)
NUDT6 (Nudix hydrolase 6, UniProt P53370)
TEPSIN (AP-4 complex accessory subunit Tepsin, UniProt Q96N21)
ISCA1 (Iron-sulfur cluster assembly 1 homolog, mitochondrial, UniProt Q9BUE6)

hu.MAP: huMAP3_04613.1
Evidence: machine learning method evidence used in automatic assertion (ECO:0008004)